cholesterol biosynthesis (plants, early side-chain reductase)

Organism: Ananas comosus
Source: PineappleCyc enzyme list, placed on PMN pathways by enzyme name (computationally predicted pathway/genome database)

Steps:
1. cycloartenol + NADPH + H+ => 24(25)-dihydrocycloartenol + NADP+ (EC 1.3.1.72; RXN-4282)
   no enzyme is linked to this step in the database
2. 24(25)-dihydrocycloartenol + 6 ferrocytochrome b5 + 3 dioxygen + 5 H+ => (3β,9β)-4α-demethyl-4α-carboxy-9,19-cyclolanost-3-ol + 6 ferricytochrome b5 + 4 H2O (EC 1.14.18.9; RXN-20433)
   no enzyme is linked to this step in the database
3. (3β,9β)-4α-demethyl-4α-carboxy-9,19-cyclolanost-3-ol + NAD+ => 31-norcycloartanone + NADH + CO2 (EC 1.1.1.418; RXN-20434)
   no enzyme is linked to this step in the database
4. 31-norcycloartanone + NADPH + H+ => 31-norcycloartanol + NADP+ (EC 1.1.1.270; RXN-20435)
   no enzyme is linked to this step in the database
5. 31-norcycloartanol => 4α,14α-dimethyl-cholesta-8-enol (EC 5.5.1.9; RXN-20436)
   no enzyme is linked to this step in the database
6. 4α,14α-dimethyl-cholesta-8-enol + 3 dioxygen + 3 reduced [NADPH-hemoprotein reductase] => 4α-methyl-cholesta-8,14-dienol + formate + 4 H2O + 3 oxidized [NADPH-hemoprotein reductase] + H+ (EC 1.14.14.154; RXN-20438)
   no enzyme is linked to this step in the database
7. 4α-methyl-cholesta-8,14-dienol + NADPH + H+ => 4α-methyl-cholesta-8-enol + NADP+ (EC 1.3.1.70; RXN-20439)
   no enzyme is linked to this step in the database
8. 4α-methyl-cholesta-8-enol <=> 4α-methyl-5α-cholest-7-en-3β-ol (EC 5.3.3.5; RXN-4286)
   no enzyme is linked to this step in the database
9. 4α-methyl-5α-cholest-7-en-3β-ol + 6 ferrocytochrome b5 + 3 dioxygen + 5 H+ => 4α-carboxy-5α-cholest-7-en-3β-ol + 6 ferricytochrome b5 + 4 H2O (EC 1.14.18.M9; RXN-20440)
   no enzyme is linked to this step in the database
10. 4α-carboxy-5α-cholest-7-en-3β-ol + NAD+ => lathosterone + NADH + CO2 (EC 1.1.1.418; RXN-20441)
   no enzyme is linked to this step in the database
11. lathosterone + NADPH + H+ => lathosterol + NADP+ (EC 1.1.1.270; RXN-20442)
   no enzyme is linked to this step in the database
12. lathosterol + 2 ferrocytochrome b5 + dioxygen + 2 H+ => 7-dehydrocholesterol + 2 ferricytochrome b5 + 2 H2O (EC 1.14.19.20; 1.14.21.6-RXN)
   no enzyme is linked to this step in the database
13. 7-dehydrocholesterol + NADPH + H+ => cholesterol + NADP+ (EC 1.3.1.21; RXN66-323)
   enzyme: 7-dehydrocholesterol reductase, encoded by Aco012201

Genes (1): Aco012201

Identifier: PWY18C3-1
Pathway class: Sterol Biosynthesis
Linked pathways: cycloartenol -> cycloartenol biosynthesis; cholesterol -> solasodine and soladulcidine biosynthesis
Expected taxonomic range: Viridiplantae
Expected taxonomic range: Viridiplantae
References: PMID 4207200, 10852933, 25556315, 11393511, 20935049, 11125077, 11519011, 12692338, 12226510, 23717318, 17157337, 16298403, 23788733, 22180624, 17090106, 23473422, 21902244, 26671544, 26276843, 8031136, 21147141, 26876023, 28005066, 25217510

Summary (from the reference record of this pathway):
Until recently the biosynthesis of cholesterol in plants was poorly understood and only a few enzymes involved in this pathway had been characterized [PMID 25217510]. On the other hand, this pathway has been elucidated in much more detail in animals (see for instance superpathway of cholesterol biosynthesis) [PMID 21902244]. Cholesterol has been found in plants at much lower concentrations than in animals, i.e. 1-2% of the total sterols but can accumulate to significant higher levels in Solanaceae. The more prominent sterols in plants, which have been investigated in more detail are the phytosterols (C24-alkylsterols), (see phytosterol biosynthesis (plants)). The observation that cholesterol level and steroidal glycoalkaloid biosynthesis in potato appeared to be connected confirmed previous results and laid the foundation to studies that implicated the involvement of cholesterol in the biosynthesis of steroidal glycoalkaloids [PMID 23473422]. Because of their adverse effects in human diet steroidal glycoalkaloids are considered a health threat [PMID 17090106], a fact which in view of the advantageous pharmaceutical properties of steroidal glycoalkaloids resulted in considerable efforts to elucidate the underlying pathways of cholesterol, α-tomatine in tomato (see solasodine and soladulcidine biosynthesis, α-tomatine biosynthesis) [PMID 22180624, 23788733] and α-chaconine and α-solanine in potato (see α-solanine/α-chaconine biosynthesis) [PMID 16298403, 17157337]. Furthermore, cholesterol is an important component of membranes and protective surface layers and gives rise to phytoecdysteroids [PMID 11393511, 25556315]. The finding that cholesterol is usually present in plants in only diminutive amounts but rises to significant higher levels in members of the Solaneceae family suggests that the biosynthesis of cholesterol in those species might be distinct from that of other plants. For instance, in Nicotiana benthamiana the level of cholesterol reaches up to 12% of the total sterols in this plant [PMID 26671544]. The cholesterol biosynthetic pathway is the gateway to various steroids and vitamins, e.g. vitamin D3 (see vitamin D3 biosynthesis) [PMID 23717318]. Metabolic intermediates such as cycloartenol and desmosterol are branching points that either give way to plant C-24 alkylsterols (see phytosterol biosynthesis (plants)) or cholesterol. That depends on the activity of basically two enzymes competing for those substrates, i.e. the sterol C-24 methyltransferase 1 which steers the flux of carbon towards C-24 alkylsterols and in doing so lowers cholesterol biosynthesis [PMID 10852933, 12226510, 12692338] and the sterol side chain reductase (SSR2) which has been shown to form respective precursor and cholesterol by reducing the side chain of cycloartenol and desmosterol [PMID 25217510]. Using the human 24-dehydrocholesterol reductase (DHCR24) [PMID 11519011] as probe and performing an blast against the potato unigene database [PMID 11125077] and the tomato database [PMID 20935049] resulted in the identification of cDNA's (SSR2s) which encoded sterol side chain reductases in potato and tomato able to carry out the reduction of cycloartenol to form cycloartanol and desmosterol to yield cholesterol, respectively [PMID 25217510]. The SSR2 cDNA of tomato was then used in a similar fashion to identify the entire set of cholesterogenesis genes in Solanum lycopersicum and Nicotiana benthamiana, and translating this information into the reaction sequence required for the biosynthesis of cholesterol in plants [PMID 28005066, 26876023]. It was found that the catalyzing proteins of this pathway often are promiscuous and are active in related pathways such as phytosterol biosynthesis (plants) as well. This is in accordance with the evolutionary 'patchwork' hypothesis, proposing that ancestral enzymes with low substrate specificity develop narrower specificities through duplication and diversification over time, which eventually result in the genesis of new pathways with enzymes of new catalytic properties [PMID 4207200, 26276843]. This is exemplified by the C4-demethylation complex formed by sterol methyl oxidases (SMO's), 3β-hydroxysteroid dehydrogenase/C4-decarboxylase (3βHSD), and 3-oxosteroid reductase (SDR) [PMID 8031136, 21902244, 21147141]. In the cholesterol biosynthesis (plants) the tomato and Nicotiana benthamiana SMO3 and 4 encoded proteins have been found to be specific for this pathway, whereas the SMO1 and 2 encoded proteins are catalyzing reactions in the phytosterol biosynthesis (plants). Since both groups of SMO's are in a multi-enzyme complex with the promiscuous 3βHSD and SDR encoded proteins, the specificity of the SMO's determines in what pathway, cholesterol biosynthesis (plants) or phytosterol biosynthesis (plants), those enzyme complexes operate [PMID 28005066, 26876023].
